Cyanoamino acid metabolism - Xenorhabdus budapestensis
KEGG pathway xbu00460
Organism: Xenorhabdus budapestensis (Prokaryotes > Bacteria > Enterobacteria > Xenorhabdus)
The steps and any description are KEGG's general ones. This genome's genes are matched to them by orthology.
Class: Metabolism > Metabolism of other amino acids

[Reactions]
* alpha-Aminopropiononitrile => Alanine. alpha-Aminopropiononitrile + 2 H2O <=> Alanine + Ammonia (R03542, EC 3.5.5.1). Catalysed by nitrilase: HGO23_11065.
* gamma-Amino-gamma-cyanobutanoate => Glutamate. gamma-Amino-gamma-cyanobutanoate + 2 H2O <=> Glutamate + Ammonia (R01887, EC 3.5.5.1). Catalysed by nitrilase: HGO23_11065.
* L-Aspartate => L-Asparagine. ATP + L-Aspartate + Ammonia <=> AMP + Diphosphate + L-Asparagine (R00483, EC 6.3.1.1). Catalysed by aspartate--ammonia ligase: HGO23_00215.
* L-Asparagine => L-Aspartate. L-Asparagine + H2O <=> L-Aspartate + Ammonia (R00485, EC 3.5.1.1). Catalysed by L-asparaginase: ansA (HGO23_09505), ansB (HGO23_12390).
* 3-Cyano-L-alanine => gamma-Glutamyl-beta-cyanoalanine. 3-Cyano-L-alanine + L-Glutamate <=> gamma-Glutamyl-beta-cyanoalanine + H2O (R03970, EC 2.3.2.2). Catalysed by gamma-glutamyltranspeptidase / glutathione hydrolase: ggt (HGO23_03755).
* 3-Aminopropiononitrile => gamma-Glutamyl-beta-aminopropiononitrile. 3-Aminopropiononitrile + L-Glutamate <=> gamma-Glutamyl-beta-aminopropiononitrile + H2O (R03971, EC 2.3.2.2). Catalysed by gamma-glutamyltranspeptidase / glutathione hydrolase: ggt.
* Glycine <=> L-Serine. 5,10-Methylenetetrahydrofolate + Glycine + H2O <=> Tetrahydrofolate + L-Serine (R00945, EC 2.1.2.1). Catalysed by glycine hydroxymethyltransferase: HGO23_06895.
